IMP biosynthesis via salvage pathway in Bifidobacterium tissieri

Class: Purine metabolism. Proteins placed by automatic annotation (unreviewed entries).

Sub-pathway: IMP from hypoxanthine
Step 1 of 1: hypoxanthine phosphoribosyltransferase (EC 2.4.2.8). Genes: BTIS_1740 (A0A261FCM6)
  GMP + diphosphate = guanine + 5-phospho-alpha-D-ribose 1-diphosphate [RHEA:25424]
  IMP + diphosphate = hypoxanthine + 5-phospho-alpha-D-ribose 1-diphosphate [RHEA:17973]
